Gut microbiome atlas model msp_1520: Pantothenate and CoA biosynthesis
Organism: unclassified Gemmiger (metagenomic species pangenome msp_1520)
7 reactions.
The model file names no subsystems; reactions are grouped by the subsystem or pathway that their identifiers have in BiGG, VMH, KEGG or MetaCyc, so a group may be only a fragment of its pathway.

- NADPH + H+ + ALCTT => NADP + 2,3-Dihydroxy-isovalerate in the cytosol. 2,3-Dihydroxy-3-methylbutanoate:NADP+ oxidoreductase (isomerizing) (EC 1.1.1.86), no gene assigned.
- 2,3-Dihydroxy-isovalerate => H2O + 3-Methyl-2-oxobutanoate in the cytosol. 2,3-Dihydroxy-3-methylbutanoate hydro-lyase (EC 4.2.1.9), no gene assigned.
- ATP + PAN => ADP + 4-phosphopantothenate in the cytosol. ATP:pantothenate 4'-phosphotransferase (EC 2.7.1.33), no gene assigned.
- CTP + L-Cysteine + 4-phosphopantothenate => PPi + CMP + (R)-4'-Phosphopantothenoyl-L-cysteine in the cytosol. phosphopantothenate-cysteine ligase (EC 6.3.2.5), no gene assigned.
- H+ + (R)-4'-Phosphopantothenoyl-L-cysteine => CO2 + Phosphopantetheine in the cytosol. N-[(R)-4'-Phosphopantothenoyl]-L-cysteine carboxy-lyase (EC 4.1.1.36), no gene assigned.
- ATP + Phosphopantetheine <=> PPi + Dephospho-CoA in the cytosol. ATP:pantetheine-4'-phosphate adenylyltransferase (EC 2.7.7.3), no gene assigned.
- ATP + Dephospho-CoA => ADP + CoA in the cytosol. ATP:dephospho-CoA 3'-phosphotransferase (EC 2.7.1.24), no gene assigned.